UMP biosynthesis II in Chlorella ohadii
Subsystem of Chlorella Ohadii GEM (fayazsoleymani/c_ohadii_GEM), a genome-scale metabolic model of Chlorella ohadii. It holds 5 reactions and 5 genes.

1. carbamoyl-phosphate synthetase;glutamine-dependent carbamoyl-phosphate synthase;carbamoyl-phosphate synthase (glutamine-hydrolysing);carbamoyl phosphate synthase;carbamoyl phosphate synthetase, EC 6.3.5.5
   H2O + 2 ATP + L-glutamine + hydrogencarbonate -> carbamoyl phosphate + phosphate + 2 H+ + 2 ADP + L-glutamate  (cytoplasm)
   Genes: KAI7835730.1 and KAI7841584.1

2. aspartate transcarbamylase;aspartate carbamoyltransferase, EC 2.1.3.2
   carbamoyl phosphate + L-aspartate -> N-carbamoyl-L-aspartate + phosphate + H+  (cytoplasm)
   Genes: KAI7835629.1

3. orotate phosphoribosyltransferase, EC 2.4.2.10
   orotate + 5-phospho-alpha-D-ribose 1-diphosphate -> orotidine 5'-phosphate + diphosphate  (thylakoidPlastid)
   Genes: KAI7841353.1

4. orotidine-5'-phosphate decarboxylase;orotidine 5'-phosphate decarboxylase, EC 4.1.1.23
   orotidine 5'-phosphate + H+ -> CO2 + UMP  (thylakoidPlastid)
   Genes: KAI7841353.1

5. dihydroorotase;dihydrooratase, EC 3.5.2.3
   H+ + N-carbamoyl-L-aspartate -> (S)-dihydroorotate + H2O  (mitochondrion)
   Genes: KAI7841666.1